L-lysine biosynthesis via DAP pathway in Kingella kingae ATCC 23330

Class: Amino-acid biosynthesis. Proteins placed by automatic annotation (unreviewed entries).

Sub-pathway: (S)-tetrahydrodipicolinate from L-aspartate
Step 1 of 4: aspartate kinase (EC 2.7.2.4). Genes: lysC (HMPREF0476_1186, F5S7K3)
  L-aspartate + ATP = 4-phospho-L-aspartate + ADP [RHEA:23776]
Step 2 of 4: aspartate-semialdehyde dehydrogenase (EC 1.2.1.11). Genes: asd (HMPREF0476_1601, F5S8R8)
  L-aspartate 4-semialdehyde + phosphate + NADP(+) = 4-phospho-L-aspartate + NADPH + H(+) [RHEA:24284]
Step 3 of 4: 4-hydroxy-tetrahydrodipicolinate synthase (EC 4.3.3.7). Genes: dapA (HMPREF0476_1077, F5S794)
  L-aspartate 4-semialdehyde + pyruvate = (2S,4S)-4-hydroxy-2,3,4,5-tetrahydrodipicolinate + H2O + H(+) [RHEA:34171]
Step 4 of 4: 4-hydroxy-tetrahydrodipicolinate reductase (EC 1.17.1.8). Genes: dapB (HMPREF0476_1425, F5S892)
  (S)-2,3,4,5-tetrahydrodipicolinate + NAD(+) + H2O = (2S,4S)-4-hydroxy-2,3,4,5-tetrahydrodipicolinate + NADH + H(+) [RHEA:35323]
  (S)-2,3,4,5-tetrahydrodipicolinate + NADP(+) + H2O = (2S,4S)-4-hydroxy-2,3,4,5-tetrahydrodipicolinate + NADPH + H(+) [RHEA:35331]

Sub-pathway: LL-2,6-diaminopimelate from (S)-tetrahydrodipicolinate (succinylase route)
Step 1 of 3: 2,3,4,5-tetrahydropyridine-2,6-dicarboxylate N-succinyltransferase (EC 2.3.1.117). Genes: dapD (HMPREF0476_2014, F5S9Y1)
  (S)-2,3,4,5-tetrahydrodipicolinate + succinyl-CoA + H2O = (S)-2-succinylamino-6-oxoheptanedioate + CoA [RHEA:17325]
Step 3 of 3: succinyl-diaminopimelate desuccinylase (EC 3.5.1.18). Genes: dapE (HMPREF0476_1160, F5S7H7)
  N-succinyl-(2S,6S)-2,6-diaminopimelate + H2O = (2S,6S)-2,6-diaminopimelate + succinate [RHEA:22608]

Sub-pathway: DL-2,6-diaminopimelate from LL-2,6-diaminopimelate
Step 1 of 1: diaminopimelate epimerase (EC 5.1.1.7). Genes: dapF (HMPREF0476_1170, F5S7I7)
  (2S,6S)-2,6-diaminopimelate = meso-2,6-diaminopimelate [RHEA:15393]

Sub-pathway: L-lysine from DL-2,6-diaminopimelate
Step 1 of 1: diaminopimelate decarboxylase (EC 4.1.1.20). Genes: lysA (HMPREF0476_1530, F5S8J7)
  meso-2,6-diaminopimelate + H(+) = L-lysine + CO2 [RHEA:15101]
